# Autophagy - animal - Oncorhynchus mykiss (rainbow trout) (part 1 of 2)
KEGG pathway omy04140
Organism: Oncorhynchus mykiss (rainbow trout) (Eukaryotes > Animals > Fishes > other Teleostei)
The steps and any description are KEGG's general ones. This genome's genes are matched to them by orthology.
Class: Cellular Processes > Transport and catabolism

[Interactions and regulation (reference wiring, genes placed by orthology)]
The complex of igf1ra group (igf1ra, igf1rb, 110518867 [IGF1R], 110520661 [IGF1R]) + 100136702 [INS]/100136703 [INS]/118946006 [INS] activates irs1 group (irs1, irs2a, 110500592 [IRS1], si:ch73-335l21.1, si:ch211-284e13.4, 110537392 [IRS1], 110495980 [IRS2], 110500338 [IRS2], 110501605 [IRS2], 110510164 [IRS2], 110520474 [IRS2], 110531423 [IRS2]).
The complex of igf1ra group + 100136702 [INS]/100136703 [INS]/118946006 [INS] indirectly activates kras group (kras, mrasa, 110496976 [HRAS], 110522187 [HRAS], p-ras, 110487030 [KRAS], 110497629 [KRAS], 110495887 [MRAS], 110520207 [MRAS], 110527502 [MRAS], 110521016 [RRAS2]).
irs1 group activates pik3ca group (pik3ca, pik3cd, pik3r3b, pik3r1, 110503149 [PIK3CA_B_D], 110507192 [PIK3CA_B_D], 110508222 [PIK3CA_B_D], 110530052 [PIK3CA_B_D], zgc:158659, 110493506 [PIK3R1_2_3], 110508523 [PIK3R1_2_3], 110508907 [PIK3R1_2_3], 110509692 [PIK3R1_2_3], 110524144 [PIK3R1_2_3], 110524761 [PIK3R1_2_3], 110526129 [PIK3R1_2_3], 110530129 [PIK3R1_2_3], 110530540 [PIK3R1_2_3]).
pik3ca group activates Phosphatidylinositol-3,4,5-trisphosphate by phosphorylation.
Phosphatidylinositol-3,4,5-trisphosphate activates pdpk1a/pdpk1b/110498855 [PDPK1].
pdpk1a/pdpk1b/110498855 [PDPK1] activates akt3a group (akt3a, akt2, 110486000 [AKT], 110493716 [AKT], 110497971 [AKT], 110503159 [AKT], 110505486 [AKT], 110510210 [AKT], 110522300 [AKT], 110529687 [AKT], 110534202 [AKT]) by phosphorylation.
akt3a group inhibits the complex of tsc2/118951919 [TSC2]/118959021 [TSC2] + tsc1b/tsc1a/110509856 [TSC1] by phosphorylation.
The complex of tsc2/118951919 [TSC2]/118959021 [TSC2] + tsc1b/tsc1a/110509856 [TSC1] inhibits rheb group (rheb, 110494318 [RHEB], 110517235 [RHEB], 110528119 [RHEB], 110535269 [RHEB], 118944870 [RHEB]).
rheb group activates the complex of 110485936 [RAPTOR]/110493661 [RAPTOR] + deptor/si:dkeyp-97e7.9 + mtor + 110486650 [AKT1S1]/110538608 [AKT1S1] + 110499175 [MLST8].
The complex of 110485936 [RAPTOR]/110493661 [RAPTOR] + deptor/si:dkeyp-97e7.9 + mtor + 110486650 [AKT1S1]/110538608 [AKT1S1] + 110499175 [MLST8] activates igbp1/110533848 [IGBP1] and rps6kb1a group (rps6kb1a, 110497524 [RPS6KB], 110503989 [RPS6KB], 110507821 [RPS6KB], 110533646 [RPS6KB], 110534357 [RPS6KB]).
The complex of 110485936 [RAPTOR]/110493661 [RAPTOR] + deptor/si:dkeyp-97e7.9 + mtor + 110486650 [AKT1S1]/110538608 [AKT1S1] + 110499175 [MLST8] inhibits ulk1b group (ulk1b, ulk1a, 110509735 [ULK1], 110504046 [ULK2], 110507875 [ULK2]) and atg13/110506324 [ATG13] by phosphorylation.
rps6kb1a group indirectly inhibits irs1 group.
igbp1/110533848 [IGBP1] activates ppp2cb group (ppp2cb, 110489177 [PPP2C], 110504529 [PPP2C], 110509534 [PPP2C], 110526131 [PPP2C], 110533384 [PPP2C], 110537728 [PPP2C]).
ppp2cb group inhibits ulk1b group by dephosphorylation.
ulk1b group activates atg2a/atg2b/110504653 [ATG2], rb1cc1/110530974 [RB1CC1], atg13/110506324 [ATG13], becn1, ambra1b group (ambra1b, 110506316 [AMBRA1], 110525355 [AMBRA1], 110526195 [AMBRA1]) and smcr8a group (smcr8a, smcr8b, 110516784 [SMCR8], 110519383 [SMCR8]) by phosphorylation.
ulk1b group activates atg14/110505798 [ATG14L].
ulk1b group binds 110533658 [ATG101]/110537466 [ATG101].
atg13/110506324 [ATG13] activates atg9b group (atg9b, 110495766 [ATG9], 110508585 [ATG9], 110528796 [ATG9]) and atg14/110505798 [ATG14L].
atg13/110506324 [ATG13] binds rb1cc1/110530974 [RB1CC1] and 110533658 [ATG101]/110537466 [ATG101].
rb1cc1/110530974 [RB1CC1] activates atg16l1/atg16l2.
atg14/110505798 [ATG14L] activates nrbf2b/110515544 [NRBF2].
atg14/110505798 [ATG14L] binds becn1.
becn1 activates nrbf2b/110515544 [NRBF2] and 110500468 [PIK3C3].
nrbf2b/110515544 [NRBF2] activates 110500468 [PIK3C3].
110500468 [PIK3C3] activates 1-Phosphatidyl-D-myo-inositol by phosphorylation.
atg2a/atg2b/110504653 [ATG2] binds wipi1 group (wipi1, wipi2, wdr45, 110487112 [WIPI1_2], 110499214 [WIPI1_2], 110502931 [WIPI1_2], 110514879 [WIPI1_2], 110491315 [WDR45], 110498903 [WDR45]).
wipi1 group activates atg16l1/atg16l2.
ambra1b group activates becn1 by phosphorylation.
ambra1b group activates traf6/110506983 [TRAF6].
traf6/110506983 [TRAF6] activates ulk1b group by ubiquitination.
kras group indirectly activates pdpk1a/pdpk1b/110498855 [PDPK1].
kras group activates raf1a/110492413 [RAF1].
raf1a/110492413 [RAF1] activates map2k1 group (map2k1, tmek, map2k2a, map2k2b, 110508416 [MAP2K2]) by phosphorylation.
map2k1 group activates 110521892 [ERK] group (110521892 [ERK], 110525139 [ERK], 110535142 [ERK], 110539092 [ERK]) by phosphorylation.
110521892 [ERK] group activates the complex of tsc2/118951919 [TSC2]/118959021 [TSC2] + tsc1b/tsc1a/110509856 [TSC1] by phosphorylation.
110491376 [PTEN] group (110491376 [PTEN], 110498982 [PTEN], 110502469 [PTEN], 110528986 [PTEN]) inhibits Phosphatidylinositol-3,4,5-trisphosphate by dephosphorylation.
deptor/si:dkeyp-97e7.9 inhibits mtor.
The complex of tbk1/110527112 [TBK1] + 110501503 [TANK]/110520065 [TANK] activates smcr8a group by phosphorylation.
The complex of c9orf72/110497796 [C9ORF72] + wdr41 + smcr8a group activates rab39bb group (rab39bb, rab42b, 110502309 [RAB8A], 110524213 [RAB8A], 110530807 [RAB8A], 110488170 [RAB39B], 110496408 [RAB39B], 110510152 [RAB39B], 110531435 [RAB39B], 118936700 [RAB39B]).
rab39bb group binds GDP.
rab39bb group binds GTP.
rab39bb group activates sqstm1/110488911 [SQSTM1].
110486017 [RAB1A] group (110486017 [RAB1A], 110493730 [RAB1A], 110503615 [RAB1A], 110507497 [RAB1A], 110527784 [RAB1A]) activates c9orf72/110497796 [C9ORF72].
c9orf72/110497796 [C9ORF72] binds ulk1b group, atg13/110506324 [ATG13] and rb1cc1/110530974 [RB1CC1].
hif1a group (hif1a, hif1al2, 110492879 [HIF1A], 110503712 [HIF1A], 110505629 [HIF1A]) indirectly activates bnip3 group (bnip3, 110523889 [BNIP3], 110531588 [BNIP3], 110537037 [BNIP3], 118943850 [BNIP3]).
bnip3 group inhibits rheb group and the complex of bcl2a group (bcl2a, 110508652 [BCL2], 110530404 [BCL2], 110535287 [BCL2]) + 110492635 [BCL2L1] group (110492635 [BCL2L1], 110494565 [BCL2L1], 110527901 [BCL2L1], 110532256 [BCL2L1]).
The complex of bcl2a group + 110492635 [BCL2L1] group inhibits becn1.
prkcda group (prkcda, 110494510 [PRKCD], 110527955 [PRKCD], 110528134 [PRKCD]) activates mapk10 group (mapk10, 110488604 [JNK], 110491440 [JNK], 110499038 [JNK], 110502239 [JNK], 110510208 [JNK], 110523975 [JNK], 110525944 [JNK]).
mapk10 group inhibits the complex of bcl2a group + 110492635 [BCL2L1] group by phosphorylation.
The complex of rraga + 110488075 [RRAGC_D]/110488952 [RRAGC_D] activates the complex of 110485936 [RAPTOR]/110493661 [RAPTOR] + deptor/si:dkeyp-97e7.9 + mtor + 110486650 [AKT1S1]/110538608 [AKT1S1] + 110499175 [MLST8].
110499175 [MLST8] binds mtor.
110508403 [STK11]/110524266 [STK11]/110530706 [STK11] activates prkaa2 group (prkaa2, 100653467 [PRKAA], 110523382 [PRKAA], 110524515 [PRKAA]) by phosphorylation.
prkaa2 group activates the complex of tsc2/118951919 [TSC2]/118959021 [TSC2] + tsc1b/tsc1a/110509856 [TSC1] by phosphorylation.
prkaa2 group inhibits 110485936 [RAPTOR]/110493661 [RAPTOR] by phosphorylation.
110485936 [RAPTOR]/110493661 [RAPTOR] binds mtor.
110509723 [CAMKK2]/110523513 [CAMKK2] activates prkaa2 group by phosphorylation.
110498078 [MAP3K7] group (110498078 [MAP3K7], 110505368 [MAP3K7], 110522122 [MAP3K7], 110529509 [MAP3K7]) activates prkaa2 group by phosphorylation.
prkacba group (prkacba, 100136597 [PKA], 110486718 [PKA], 110493397 [PKA], 110508616 [PKA], 110538670 [PKA], 118936519 [PKA]) inhibits prkaa2 group, ulk1b group, atg13/110506324 [ATG13] and gbrap group (gbrap, gabarapl2, map1lc3cl, map1lc3c, map1lc3a, map1lc3b, 110509134 [GABARAP], 110513840 [GABARAP], 110531818 [GABARAP], 110534218 [GABARAP], 110537275 [GABARAP], 118944417 [GABARAP], 110486037 [MAP1LC], 110511247 [MAP1LC]) by phosphorylation.
prkacba group activates 110486650 [AKT1S1]/110538608 [AKT1S1] by phosphorylation.
110486650 [AKT1S1]/110538608 [AKT1S1] inhibits mtor and 110485936 [RAPTOR]/110493661 [RAPTOR].
itpr1b group (itpr1b, 110494246 [ITPR1], 110494585 [ITPR1], 110528182 [ITPR1]) inhibits becn1.
tp53inp2b/110506375 [TP53INP2] activates gbrap group.
stx17/110535756 [STX17] activates atg14/110505798 [ATG14L].
supt20h/110534903 [SUPT20H] activates atg9b group.
sh3glb1a/110528777 [SH3GLB1] activates uvrag/110533664 [UVRAG] and atg9b group.
uvrag/110533664 [UVRAG] indirectly inhibits atg14/110505798 [ATG14L].
uvrag/110533664 [UVRAG] activates 110524002 [RUBCN]/110529671 [RUBCN] and becn1.
110524002 [RUBCN]/110529671 [RUBCN] indirectly inhibits 110500468 [PIK3C3].
ern2 group (ern2, 110538768 [ERN1], 110538772 [ERN1], 118936451 [ERN1], 118940184 [ERN1]) indirectly activates mapk10 group.
eif2ak3 activates eif2s1a/100135953 [EIF2S1]/110497638 [EIF2S1] by phosphorylation.
eif2ak4/110504199 [EIF2AK4] activates eif2s1a/100135953 [EIF2S1]/110497638 [EIF2S1] by phosphorylation.
dapk1 group (dapk1, dapk2b, dapk2a, 110486525 [DAPK], 110488223 [DAPK], 110496354 [DAPK], 110508314 [DAPK], 110513574 [DAPK], 110527030 [DAPK], 110530779 [DAPK]) activates becn1 by phosphorylation.
badb/110509964 [BAD]/110533975 [BAD] inhibits the complex of bcl2a group + 110492635 [BCL2L1] group.
hmgb1a group (hmgb1a, 110490084 [HMGB1], 110507327 [HMGB1], 110533266 [HMGB1]) activates becn1.
110534090 [PIK3R4]/110534114 [PIK3R4] activates 110500468 [PIK3C3].
110519104 [MTMR3_4]/110525520 [MTMR3_4]/110537841 [MTMR3_4] inhibits 1-Phosphatidyl-1D-myo-inositol 3-phosphate by dephosphorylation.
1-Phosphatidyl-1D-myo-inositol 3-phosphate activates wipi1 group and zfyve1 group (zfyve1, 110497938 [ZFYVE1], 110503687 [ZFYVE1], 110507563 [ZFYVE1]).
mtmr14/110528513 [MTMR14] inhibits 1-Phosphatidyl-1D-myo-inositol 3-phosphate by dephosphorylation.
atg7 activates 110537203 [ATG12]/118936409 [ATG12] and gbrap group.
110537203 [ATG12]/118936409 [ATG12] binds 110486995 [ATG5]/110514282 [ATG5].
atg10 activates 110537203 [ATG12]/118936409 [ATG12].
atg16l1/atg16l2 binds the complex of 110486995 [ATG5]/110514282 [ATG5] + 110537203 [ATG12]/118936409 [ATG12].
110488801 [RAB33B] group (110488801 [RAB33B], 110505008 [RAB33B], 110519448 [RAB33B], 118946768 [RAB33B]) activates atg16l1/atg16l2.
The complex of 110537203 [ATG12]/118936409 [ATG12] + 110486995 [ATG5]/110514282 [ATG5] + atg16l1/atg16l2 activates 110495621 [ATG3]/110495622 [ATG3].
The complex of 110537203 [ATG12]/118936409 [ATG12] + 110486995 [ATG5]/110514282 [ATG5] + atg16l1/atg16l2 indirectly activates gbrap group.
110495621 [ATG3]/110495622 [ATG3] activates gbrap group.
110490757 [PRKCQ]/110500131 [PRKCQ] indirectly activates gbrap group.
atg4c group (atg4c, atg4b, 110485631 [ATG4], 110485632 [ATG4], 110486523 [ATG4], 110510165 [ATG4], 110525986 [ATG4], 110534163 [ATG4], 110538483 [ATG4]) activates gbrap group.
110501891 [CFLAR] inhibits 110495621 [ATG3]/110495622 [ATG3].
Phosphatidylethanolamine binds gbrap group.
gbrap group binds sqstm1 group (sqstm1, calcoco2, tax1bp1a, tax1bp1b, wdfy3, 110488911 [SQSTM1], 110486386 [NBR1], 110491476 [NBR1], 110499066 [NBR1], 110538404 [NBR1], 110490341 [OPTN], 110500144 [OPTN], 110497179 [CALCOCO2], 110498596 [CALCOCO2], 110489384 [TAX1BP1]).
sqstm1 group binds ubb group (ubb, 100135798 [RP-L40e], 110508899 [RP-L40e], 110524136 [RP-L40e], 110530139 [RP-L40e], 110502567 [RP-S27Ae], 110530107 [RP-S27Ae], 100135966 [UBB_C], 110523403 [UBB_C], 110533627 [UBB_C]).
stx17/110535756 [STX17] binds snap29.
snap29 binds vamp8/100305243 [VAMP8]/110536264 [VAMP8].
110523395 [YKT6]/110525934 [YKT6]/110536313 [YKT6] binds snap29.
snap29 binds stx7/110529543 [STX7].
gbrap group binds epg5, plekhm1/110498830 [PLEKHM1], vps11 group (vps11, vps18, vps41, 110495616 [VPS16], 110495617 [VPS16], 110529288 [VPS18], 110525686 [VPS33A], 110536052 [VPS33A], 110498297 [VPS39], 110504288 [VPS39], 110535636 [VPS41]), birc6/110502424 [BIRC6] and 110508445 [GORASP].
epg5 binds 110494293 [RAB7A] group (110494293 [RAB7A], 110494516 [RAB7A], zgc:100918, 110523424 [RAB7A], 110527948 [RAB7A], 110528142 [RAB7A], 110536016 [RAB7A]).
110508445 [GORASP] binds lamp2 group (lamp2, lamp1a, 110501332 [LAMP1_2], 110520557 [LAMP1_2], 110527165 [LAMP1_2]).
vps11 group binds 110494293 [RAB7A] group.
plekhm1/110498830 [PLEKHM1] binds 110494293 [RAB7A] group.

[Genes]
110500468: phosphatidylinositol 3-kinase catalytic subunit type 3 isoform X1 [K00914; EC 2.7.1.137]
110503149: phosphatidylinositol 4,5-bisphosphate 3-kinase catalytic subunit beta isoform [K00922; EC 2.7.1.153]
110507192: phosphatidylinositol 4,5-bisphosphate 3-kinase catalytic subunit beta isoform [K00922; EC 2.7.1.153]
110508222: phosphatidylinositol 4,5-bisphosphate 3-kinase catalytic subunit alpha isoform [K00922; EC 2.7.1.153]
pik3ca (110524465): phosphatidylinositol 4,5-bisphosphate 3-kinase catalytic subunit alpha isoform isoform X1 [K00922; EC 2.7.1.153]
110530052: phosphatidylinositol 4,5-bisphosphate 3-kinase catalytic subunit alpha isoform [K00922; EC 2.7.1.153]
pik3cd (110532334): phosphatidylinositol 4,5-bisphosphate 3-kinase catalytic subunit delta isoform isoform X1 [K00922; EC 2.7.1.153]
zgc:158659 (118942980): phosphatidylinositol 4,5-bisphosphate 3-kinase catalytic subunit alpha isoform [K00922; EC 2.7.1.153]
110491376: phosphatidylinositol 3,4,5-trisphosphate 3-phosphatase and dual-specificity protein phosphatase PTEN isoform X2 [K01110; EC 3.1.3.16, 3.1.3.48, 3.1.3.67]
110498982: phosphatidylinositol 3,4,5-trisphosphate 3-phosphatase and dual-specificity protein phosphatase PTEN isoform X1 [K01110; EC 3.1.3.16, 3.1.3.48, 3.1.3.67]
110502469: phosphatidylinositol 3,4,5-trisphosphate 3-phosphatase and dual-specificity protein phosphatase PTEN isoform X1 [K01110; EC 3.1.3.16, 3.1.3.48, 3.1.3.67]
110528986: phosphatidylinositol 3,4,5-trisphosphate 3-phosphatase and dual-specificity protein phosphatase PTEN isoform X1 [K01110; EC 3.1.3.16, 3.1.3.48, 3.1.3.67]
ctsbb (100135964): cathepsin B precursor [K01363; EC 3.4.22.1]
110497560: cathepsin B [K01363; EC 3.4.22.1]
ctsba (110505888): cathepsin B [K01363; EC 3.4.22.1]
ctsla (100135965): cathepsin La precursor [K01365; EC 3.4.22.15]
catl (100305208): Cathepsin L precursor [K01365; EC 3.4.22.15]
110493171: cathepsin L1-like [K01365; EC 3.4.22.15]
110498160: cathepsin L1 [K01365; EC 3.4.22.15]
110504181: cathepsin 7-like [K01365; EC 3.4.22.15]
110515925: cathepsin L1-like [K01365; EC 3.4.22.15]
110519245: cathepsin L1-like isoform X1 [K01365; EC 3.4.22.15]
cts12 (110521526): cathepsin L1 [K01365; EC 3.4.22.15]
110522950: cathepsin L1-like isoform X1 [K01365; EC 3.4.22.15]
110523893: cathepsin L1-like isoform X1 [K01365; EC 3.4.22.15]
110523894: cathepsin L1-like isoform X1 [K01365; EC 3.4.22.15]
110523896: cathepsin L1 [K01365; EC 3.4.22.15]
100136761: cathepsin D precursor [K01379; EC 3.4.23.5]
110486128: cathepsin D [K01379; EC 3.4.23.5]
110521353: LOW QUALITY PROTEIN: cathepsin D [K01379; EC 3.4.23.5]
110538020: cathepsin D [K01379; EC 3.4.23.5]
118936249: cathepsin D-like [K01379; EC 3.4.23.5]
110509964: Bcl-2-antagonist of cell death [K02158]
badb (110532989): BCL2 associated agonist of cell death b [K02158]
110533975: Bcl-2-antagonist of cell death [K02158]
bcl2a (110489720): apoptosis regulator Bcl-2 [K02161]
110508652: apoptosis regulator Bcl-2 [K02161]
110530404: apoptosis regulator Bcl-2 [K02161]
110535287: apoptosis regulator Bcl-2 [K02161]
110493506: phosphatidylinositol 3-kinase regulatory subunit gamma isoform X1 [K02649]
110508523: phosphatidylinositol 3-kinase regulatory subunit gamma [K02649]
110508907: phosphatidylinositol 3-kinase regulatory subunit gamma isoform X1 [K02649]
110509692: phosphatidylinositol 3-kinase regulatory subunit alpha isoform X1 [K02649]
pik3r3b (110521824): phosphatidylinositol 3-kinase regulatory subunit gamma isoform X1 [K02649]
pik3r1 (110523476): phosphatidylinositol 3-kinase regulatory subunit alpha isoform X1 [K02649]
110524144: phosphatidylinositol 3-kinase regulatory subunit gamma [K02649]
110524761: phosphatidylinositol 3-kinase regulatory subunit gamma isoform X1 [K02649]
110526129: phosphatidylinositol 3-kinase regulatory subunit alpha [K02649]
110530129: phosphatidylinositol 3-kinase regulatory subunit gamma isoform X1 [K02649]
110530540: phosphatidylinositol 3-kinase regulatory subunit gamma [K02649]
110496976: GTPase HRas [K02833]
110522187: GTPase HRas [K02833]
100135798: ubiquitin [K02927]
110508899: ubiquitin-60S ribosomal protein L40 [K02927]
110524136: ubiquitin-60S ribosomal protein L40 [K02927]
110530139: ubiquitin-60S ribosomal protein L40 [K02927]
110502567: ubiquitin-40S ribosomal protein S27a isoform X2 [K02977]
110530107: ubiquitin-40S ribosomal protein S27a [K02977]
traf6 (110506216): TNF receptor-associated factor 6-like [K03175; EC 2.3.2.27]
110506983: TNF receptor-associated factor 6 [K03175; EC 2.3.2.27]
100135953: translation initiation factor 2 subunit 1 [K03237]
110497638: translation initiation factor 2 subunit 1 [K03237]
eif2s1a (110505817): eukaryotic translation initiation factor 2 subunit 1a [K03237]
100136597: testis catalytic subunit of cyclic adenosine 3', 5'-monophosphate dependent protein kinase [K04345; EC 2.7.11.11]
110486718: cAMP-dependent protein kinase catalytic subunit alpha isoform X1 [K04345; EC 2.7.11.11]
110493397: cAMP-dependent protein kinase catalytic subunit alpha [K04345; EC 2.7.11.11]
110508616: cAMP-dependent protein kinase catalytic subunit beta isoform X1 [K04345; EC 2.7.11.11]
prkacba (110521954): protein kinase, cAMP-dependent, catalytic, beta a isoform X1 [K04345; EC 2.7.11.11]
110538670: cAMP-dependent protein kinase catalytic subunit alpha isoform X1 [K04345; EC 2.7.11.11]
118936519: cAMP-dependent protein kinase catalytic subunit alpha-like [K04345; EC 2.7.11.11]
110492413: RAF proto-oncogene serine/threonine-protein kinase [K04366; EC 2.7.11.1]
raf1a (110531995): raf-1 proto-oncogene, serine/threonine kinase a isoform X1 [K04366; EC 2.7.11.1]
map2k1 (110522687): dual specificity mitogen-activated protein kinase kinase 1 isoform X1 [K04368; EC 2.7.12.2]
tmek (100136127): MAPK /ERK kinase [K04369; EC 2.7.12.2]
110508416: dual specificity mitogen-activated protein kinase kinase 2 isoform X1 [K04369; EC 2.7.12.2]
map2k2a (110524297): dual specificity mitogen-activated protein kinase kinase 2 [K04369; EC 2.7.12.2]
map2k2b (110530696): dual specificity mitogen-activated protein kinase kinase 2b [K04369; EC 2.7.12.2]
110521892: mitogen-activated protein kinase 1 [K04371; EC 2.7.11.24]
110525139: mitogen-activated protein kinase 1 [K04371; EC 2.7.11.24]
110535142: mitogen-activated protein kinase 1 isoform X1 [K04371; EC 2.7.11.24]
110539092: mitogen-activated protein kinase 1 [K04371; EC 2.7.11.24]
110489177: serine/threonine-protein phosphatase 2A catalytic subunit alpha isoform [K04382; EC 3.1.3.16]
110504529: serine/threonine-protein phosphatase 2A catalytic subunit alpha isoform isoform X1 [K04382; EC 3.1.3.16]
110509534: serine/threonine-protein phosphatase 2A catalytic subunit beta isoform [K04382; EC 3.1.3.16]
ppp2cb (110523185): serine/threonine-protein phosphatase 2A catalytic subunit beta isoform [K04382; EC 3.1.3.16]
110526131: serine/threonine-protein phosphatase 2A catalytic subunit beta isoform [K04382; EC 3.1.3.16]
110533384: serine/threonine-protein phosphatase 2A catalytic subunit alpha isoform isoform X1 [K04382; EC 3.1.3.16]
110537728: serine/threonine-protein phosphatase 2A catalytic subunit alpha isoform [K04382; EC 3.1.3.16]
110498078: mitogen-activated protein kinase kinase kinase 7 [K04427; EC 2.7.11.25]
110505368: mitogen-activated protein kinase kinase kinase 7 [K04427; EC 2.7.11.25]
110522122: mitogen-activated protein kinase kinase kinase 7 isoform X4 [K04427; EC 2.7.11.25]
110529509: mitogen-activated protein kinase kinase kinase 7 isoform X2 [K04427; EC 2.7.11.25]
110488604: mitogen-activated protein kinase 9 isoform X1 [K04440; EC 2.7.11.24]
110491440: mitogen-activated protein kinase 8 isoform X4 [K04440; EC 2.7.11.24]
110499038: mitogen-activated protein kinase 8 isoform X3 [K04440; EC 2.7.11.24]
110502239: mitogen-activated protein kinase 8 isoform X2 [K04440; EC 2.7.11.24]
110510208: mitogen-activated protein kinase 9 isoform X1 [K04440; EC 2.7.11.24]
110523975: mitogen-activated protein kinase 10 isoform X1 [K04440; EC 2.7.11.24]
110525944: mitogen-activated protein kinase 8 isoform X1 [K04440; EC 2.7.11.24]
mapk10 (110536777): mitogen-activated protein kinase 10 isoform X1 [K04440; EC 2.7.11.24]
110486000: RAC-gamma serine/threonine-protein kinase [K04456; EC 2.7.11.1]
110493716: RAC-gamma serine/threonine-protein kinase [K04456; EC 2.7.11.1]
110497971: RAC-alpha serine/threonine-protein kinase [K04456; EC 2.7.11.1]
akt3a (110499295): RAC-gamma serine/threonine-protein kinase [K04456; EC 2.7.11.1]
110503159: RAC-beta serine/threonine-protein kinase [K04456; EC 2.7.11.1]
110505486: RAC-alpha serine/threonine-protein kinase [K04456; EC 2.7.11.1]
akt2 (110507997): RAC-beta serine/threonine-protein kinase-like isoform X1 [K04456; EC 2.7.11.1]
110510210: RAC-beta serine/threonine-protein kinase-like [K04456; EC 2.7.11.1]
110522300: RAC-alpha serine/threonine-protein kinase isoform X1 [K04456; EC 2.7.11.1]
110529687: RAC-alpha serine/threonine-protein kinase isoform X1 [K04456; EC 2.7.11.1]
